Glycerophospholipid metabolism in Secundilactobacillus oryzae JCM 18671

Class: Membrane lipid metabolism. Proteins placed by automatic annotation (unreviewed entries).

Member: glycerol-3-phosphate dehydrogenase [NAD(P)(+)] (EC 1.1.1.94); glycerol-3-phosphate dehydrogenase (NAD(+)) (EC 1.1.1.8). Genes: gpsA (LOSG293_280140, A0A081BK37)
  sn-glycerol 3-phosphate + NAD(+) = dihydroxyacetone phosphate + NADH + H(+) [RHEA:11092]
  sn-glycerol 3-phosphate + NADP(+) = dihydroxyacetone phosphate + NADPH + H(+) [RHEA:11096]
